Lysine biosynthesis - Nanohaloarchaea archaeon SG9
KEGG pathway nac00300
Organism: Nanohaloarchaea archaeon SG9 (Prokaryotes > Archaea > Methanobacteriota > unclassified Nanohaloarchaea)
The steps and any description are KEGG's general ones. This genome's genes are matched to them by orthology.
Class: Metabolism > Amino acid metabolism

[Lysine biosynthesis, succinyl-DAP pathway, aspartate => lysine (module M00016, partly present)]
(1) L-Aspartate => 4-Phospho-L-aspartate. ATP + L-Aspartate <=> ADP + 4-Phospho-L-aspartate (R00480, EC 2.7.2.4). Catalysed by aspartate kinase: AQV86_03320.
(2) 4-Phospho-L-aspartate => L-Aspartate 4-semialdehyde. L-Aspartate 4-semialdehyde + Orthophosphate + NADP+ <=> 4-Phospho-L-aspartate + NADPH + H+ (R02291, EC 1.2.1.11). Catalysed by aspartate-semialdehyde dehydrogenase: AQV86_03315.
(3) L-Aspartate 4-semialdehyde => (2S,4S)-4-Hydroxy-2,3,4,5-tetrahydrodipicolinate. L-Aspartate 4-semialdehyde + Pyruvate <=> (2S,4S)-4-Hydroxy-2,3,4,5-tetrahydrodipicolinate + H2O (R10147, EC 4.3.3.7). Catalysed by 4-hydroxy-tetrahydrodipicolinate synthase: AQV86_03330.
(4) (2S,4S)-4-Hydroxy-2,3,4,5-tetrahydrodipicolinate => 2,3,4,5-Tetrahydrodipicolinate. 2,3,4,5-Tetrahydrodipicolinate + NAD+ + H2O <=> (2S,4S)-4-Hydroxy-2,3,4,5-tetrahydrodipicolinate + NADH + H+ (R04198, EC 1.17.1.8). Catalysed by 4-hydroxy-tetrahydrodipicolinate reductase: AQV86_03325. Alternatively: 2,3,4,5-Tetrahydrodipicolinate + NADP+ + H2O <=> (2S,4S)-4-Hydroxy-2,3,4,5-tetrahydrodipicolinate + NADPH + H+ (R04199, EC 1.17.1.8). Catalysed by 4-hydroxy-tetrahydrodipicolinate reductase: AQV86_03325.
(5) 2,3,4,5-Tetrahydrodipicolinate => N-Succinyl-2-L-amino-6-oxoheptanedioate. Succinyl-CoA + 2,3,4,5-Tetrahydrodipicolinate + H2O <=> CoA + N-Succinyl-2-L-amino-6-oxoheptanedioate (R04365, EC 2.3.1.117). Catalysed by 2,3,4,5-tetrahydropyridine-2,6-dicarboxylate N-succinyltransferase: AQV86_03345.
(6) N-Succinyl-2-L-amino-6-oxoheptanedioate <=> N-Succinyl-LL-2,6-diaminoheptanedioate. Reaction R04475. No gene is listed for this step.
(7) N-Succinyl-LL-2,6-diaminoheptanedioate => LL-2,6-Diaminoheptanedioate. N-Succinyl-LL-2,6-diaminoheptanedioate + H2O <=> Succinate + LL-2,6-Diaminoheptanedioate (R02734, EC 3.5.1.18). Catalysed by succinyl-diaminopimelate desuccinylase: AQV86_04040.
(8) LL-2,6-Diaminoheptanedioate <=> meso-2,6-Diaminoheptanedioate. Reaction R02735. No gene is listed for this step.
(9) meso-2,6-Diaminoheptanedioate => L-Lysine. meso-2,6-Diaminoheptanedioate <=> L-Lysine + CO2 (R00451, EC 4.1.1.20). Catalysed by diaminopimelate decarboxylase: AQV86_03340, AQV86_04815.
